One carbon pool by folate - Thermococcus argininiproducens
KEGG pathway thei00670
Organism: Thermococcus argininiproducens (Prokaryotes > Archaea > Methanobacteriota > Thermococcus)
Projected from a reference pathway through KEGG orthologs, so not all of it need apply to this organism.
Class: Metabolism > Metabolism of cofactors and vitamins

[Cysteine biosynthesis, homocysteine + serine => cysteine (module M00338, complete in this genome)]
1. L-Serine + L-Homocysteine => L-Cystathionine. L-Serine + L-Homocysteine <=> L-Cystathionine + H2O (R01290, EC 4.2.1.22). Catalysed by cystathionine beta-synthase: K1720_01260.
2. L-Cystathionine => L-Cysteine. L-Cystathionine + H2O <=> L-Cysteine + Ammonia + 2-Oxobutanoate (R01001, EC 4.4.1.1). Catalysed by cystathionine gamma-lyase: K1720_01265.

[Methionine degradation (module M00035, partly present)]
1. L-Methionine => S-Adenosyl-L-methionine. Orthophosphate + Diphosphate + S-Adenosyl-L-methionine <=> ATP + L-Methionine + H2O (R00177, EC 2.5.1.6). Catalysed by S-adenosylmethionine synthetase: K1720_08060.
2. S-Adenosyl-L-methionine => S-Adenosyl-L-homocysteine. Reaction R04858. No gene is listed for this step.
3. S-Adenosyl-L-homocysteine => L-Homocysteine. S-Adenosyl-L-homocysteine + H2O <=> Adenosine + L-Homocysteine (R00192, EC 3.13.2.1). Catalysed by adenosylhomocysteinase: K1720_06440.
4. L-Serine + L-Homocysteine => L-Cystathionine. Reaction R01290 (K1720_01260), as in step 1 of module M00338.

[Further reactions]
- Tetrahydrofolate <=> 5,10-Methylenetetrahydrofolate. 5,10-Methylenetetrahydrofolate + Glycine + H2O <=> Tetrahydrofolate + L-Serine (R00945, EC 2.1.2.1). Catalysed by glycine hydroxymethyltransferase: K1720_06240.
- Tetrahydrofolate <=> 5,10-Methylenetetrahydrofolate. [Protein]-S8-aminomethyldihydrolipoyllysine + Tetrahydrofolate <=> Dihydrolipoylprotein + 5,10-Methylenetetrahydrofolate + Ammonia (R04125, EC 2.1.2.10). Catalysed by glycine cleavage system T protein (aminomethyltransferase): gcvT (K1720_06450).
- 5,10-Methylenetetrahydrofolate <=> Tetrahydrofolate. 5,10-Methylenetetrahydrofolate + dUMP + NADPH + H+ <=> Tetrahydrofolate + dTMP + NADP+ (R06613, EC 2.1.1.148). Catalysed by thymidylate synthase (FAD): thyX (K1720_00045).
- 5,10-Methenyltetrahydrofolate => Folinic acid. Folinic acid <=> 5,10-Methenyltetrahydrofolate + H2O (R02300, EC 2.1.2.10). Catalysed by glycine cleavage system T protein (aminomethyltransferase): gcvT.

[Other genes on the map]
- gcvPA (K1720_07845): aminomethyl-transferring glycine dehydrogenase subunit GcvPA [K00282; EC 1.4.4.2]
- gcvPB (K1720_07840): aminomethyl-transferring glycine dehydrogenase subunit GcvPB [K00283; EC 1.4.4.2]
- gcvH (K1720_04395): glycine cleavage system protein GcvH [K02437]

[Modules complete in this genome]
- Cysteine biosynthesis, homocysteine + serine => cysteine (M00338)
